Organism: Thioalkalivibrio versutus. Proteins placed by automatic annotation (unreviewed entries).

Sub-pathway: protein N(6)-(lipoyl)lysine from lipoate
Step 1 of 2: lipoate--protein ligase (EC 6.3.1.20). Genes: TVD_07545 (A0A0G3G8T8)
  L-lysyl-[lipoyl-carrier protein] + (R)-lipoate + ATP = N(6)-[(R)-lipoyl]-L-lysyl-[lipoyl-carrier protein] + AMP + diphosphate + H(+) [RHEA:49288]

Pathway: protein lipoylation via exogenous pathway (protein modification) in Thioalkalivibrio versutus.
